Organism: Cicer arietinum ICC4958
Source: Carietinum_icc4958Cyc enzyme list, placed on PMN pathways by enzyme name (computationally predicted pathway/genome database)

Reactions in order:
1. quercetin + 3'-phosphoadenylyl-sulfate => H+ + adenosine 3',5'-bisphosphate + quercetin 3-sulfate (EC 2.8.2.25)
   no enzyme is linked to this step in the database
2. quercetin 3-sulfate + 3'-phosphoadenylyl-sulfate => adenosine 3',5'-bisphosphate + H+ + quercetin-3,3'-bissulfate (EC 2.8.2.26)
   no enzyme is linked to this step in the database
3. quercetin-3,3'-bissulfate + 3'-phosphoadenylyl-sulfate => adenosine 3',5'-bisphosphate + quercetin 3,3',7-trissulfate (EC 2.8.2.28)
   no enzyme is linked to this step in the database
4. quercetin 3,3',7-trissulfate + 3'-phosphoadenylyl-sulfate => adenosine 3',5'-bisphosphate + H+ + quercetin 3, 3', 4', 7-tetrasulfate
   no enzyme is linked to this step in the database
5. quercetin 3-sulfate + 3'-phosphoadenylyl-sulfate => adenosine 3',5'-bisphosphate + H+ + quercetin-3,4'-bissulfate (EC 2.8.2.27)
   no enzyme is linked to this step in the database
   follows step 1
6. quercetin-3,4'-bissulfate + 3'-phosphoadenylyl-sulfate => adenosine 3',5'-bisphosphate + quercetin 3, 4', 7-trisulfate
   no enzyme is linked to this step in the database
7. quercetin 3, 4', 7-trisulfate + 3'-phosphoadenylyl-sulfate => adenosine 3',5'-bisphosphate + H+ + quercetin 3, 3', 4', 7-tetrasulfate
   no enzyme is linked to this step in the database
8. S-adenosyl-L-methionine + quercetin => H+ + isorhamnetin + S-adenosyl-L-homocysteine (EC 2.1.1.42)
   enzyme: quercetin 3'-O-methyltransferase, encoded by Ca_15670, Ca_23117
9. isorhamnetin + 3'-phosphoadenylyl-sulfate => adenosine 3',5'-bisphosphate + H+ + isorhamnetin 3-sulfate
   no enzyme is linked to this step in the database
10. isorhamnetin 3-sulfate + 3'-phosphoadenylyl-sulfate => H+ + adenosine 3',5'-bisphosphate + isorhamnetin 3, 4'-bisulfate
   no enzyme is linked to this step in the database

Genes (2): Ca_15670, Ca_23117

This is the pathway quercetin sulfate biosynthesis

Identifier: PWY-6199
Synonyms: quercetin sulphate biosynthesis
Pathway class: Flavonol Biosynthesis
Linked pathways: quercetin -> flavonol biosynthesis -> quercetin glycoside biosynthesis (Arabidopsis) -> methylquercetin biosynthesis
Evidence in the reference record: experimental
References: PMID 17095238, 1309801, 1741382, 16666908

Summary (from the reference record of this pathway):
Flavonoids are a class of plant secondary metabolites widely distributed in the plant kingdom. Over 10,000 flavonoids have been described in the literature [PMID 17587669]. They display important functions as attractants for pollinators, protective agents against UV light and various pathogens, antibiotics, and signal molecules involved in symbiosis with Rhizobia. Apart from their biological functions, they are also known for their antioxidant and anticancer and other bioactivities in humans. Flavonoids are usually found as water-soluble glycosides. However, the occurrence of methoxylated, acylated or sulfated derivatives of flavonoids have also been reported in plants. The presence of over 80 different flavonoids sulfates has been reported from various plant species. Enzymatic sulfonation of flavonoids is catalyzed by a family of sulfotransferases (STs) that transfer the sulfonate group of 3'-phosphoadenylyl-sulfate to the hydroxyl group of a flavonoid to produce a sulfate flavonoid ester.
